# Coenzyme metabolism > iron-sulfur cluster assembly machinery > mitochondrial ISC system > transfer phase

Organism: Saccharum spontaneum
Source: MapMan bin assignment (PLAZA 5.0)

Coenzyme metabolism > iron-sulfur cluster assembly machinery > mitochondrial ISC system > transfer phase > scaffold protein (NFU4/5) (4):
- Sspon.07G0026090-3D
- Sspon.07G0012550-1A
- Sspon.07G0026090-1B
- Sspon.07G0026090-2C

Coenzyme metabolism > iron-sulfur cluster assembly machinery > mitochondrial ISC system > transfer phase > assembly factor (INDL) (4):
- Sspon.01G0023700-2C
- Sspon.01G0023690-1P
- Sspon.01G0023700-1A
- Sspon.01G0023700-3D

Coenzyme metabolism > iron-sulfur cluster assembly machinery > mitochondrial ISC system > transfer phase > assembly factor (IBA57) (3):
- Sspon.08G0016160-1A
- Sspon.08G0016160-2B
- Sspon.08G0016160-3D

Coenzyme metabolism > iron-sulfur cluster assembly machinery > mitochondrial ISC system > transfer phase > chaperone (HSCA) (8):
Sspon.01G0021320-3C, Sspon.01G0021730-2B, Sspon.02G0011520-1A, Sspon.02G0011520-2B, Sspon.02G0011520-3D, Sspon.02G0013930-1A, Sspon.02G0013930-2B, Sspon.02G0037590-1B

Coenzyme metabolism > iron-sulfur cluster assembly machinery > mitochondrial ISC system > transfer phase > chaperone (HSCB) (2):
Sspon.03G0032730-1B, Sspon.03G0032730-2D

Identifier: 7.11.2.2
Parent bin: Coenzyme metabolism > iron-sulfur cluster assembly machinery > mitochondrial ISC system
Child terms with annotated genes: Coenzyme metabolism > iron-sulfur cluster assembly machinery > mitochondrial ISC system > transfer phase > scaffold protein (NFU4/5) (4); Coenzyme metabolism > iron-sulfur cluster assembly machinery > mitochondrial ISC system > transfer phase > assembly factor (INDL) (4); Coenzyme metabolism > iron-sulfur cluster assembly machinery > mitochondrial ISC system > transfer phase > assembly factor (IBA57) (3); Coenzyme metabolism > iron-sulfur cluster assembly machinery > mitochondrial ISC system > transfer phase > chaperone (HSCA) (8); Coenzyme metabolism > iron-sulfur cluster assembly machinery > mitochondrial ISC system > transfer phase > chaperone (HSCB) (2)
